# Cagra.14513s0001 targets

Organism: Capsella grandiflora
Source: PlantRegMap
Method: promoter scan with the factor's binding motif, no further support

Genes with the motif in their promoter (88):
Cagra.2374s0039, Cagra.5017s0005, Cagra.12170s0001, Cagra.6273s0006, Cagra.0218s0006, Cagra.6845s0028, Cagra.0450s0024, Cagra.0594s0013, Cagra.1671s0121, Cagra.0562s0045, Cagra.0551s0062, Cagra.2795s0001, Cagra.6617s0011, Cagra.15490s0001, Cagra.1361s0026, Cagra.1536s0002, Cagra.2641s0017, Cagra.11216s0006, Cagra.0202s0045, Cagra.5742s0014, Cagra.0691s0007, Cagra.1131s0021, Cagra.2622s0015, Cagra.1443s0011, Cagra.3373s0024,
Cagra.2007s0004, Cagra.18315s0006, Cagra.1671s0381, Cagra.1671s0015, Cagra.0682s0007, Cagra.2641s0018, Cagra.2848s0083, Cagra.1671s0379, Cagra.1757s0006, Cagra.1268s0023, Cagra.1268s0025, Cagra.2692s0010, Cagra.5370s0001, Cagra.11603s0001, Cagra.0568s0233, Cagra.2236s0050, Cagra.1080s0002, Cagra.0534s0051, Cagra.1561s0025, Cagra.0993s0088, Cagra.0959s0001, Cagra.2374s0067, Cagra.0301s0002, Cagra.0605s0091, Cagra.5647s0037,
Cagra.1945s0007, Cagra.3467s0019, Cagra.0926s0078, Cagra.0824s0067, Cagra.0026s0025, Cagra.1365s0038, Cagra.6019s0003, Cagra.2306s0014, Cagra.2767s0011, Cagra.12609s0005, Cagra.2515s0051, Cagra.4091s0010, Cagra.0495s0018, Cagra.0342s0059, Cagra.6372s0008, Cagra.1671s0289, Cagra.1961s0045, Cagra.0179s0025, Cagra.0410s0002, Cagra.5864s0003, Cagra.2098s0048, Cagra.5146s0001, Cagra.0568s0123, Cagra.2257s0003, Cagra.3501s0089,
Cagra.3126s0001, Cagra.1671s0253, Cagra.2238s0011, Cagra.1508s0043, Cagra.0698s0004, Cagra.1390s0028, Cagra.0534s0052, Cagra.2793s0010, Cagra.5120s0019, Cagra.2238s0002, Cagra.3364s0021, Cagra.4909s0052, Cagra.1268s0024
